# Pyrimidine metabolism - Hypericibacter adhaerens
KEGG pathway hadh00240
Organism: Hypericibacter adhaerens (Prokaryotes > Bacteria > Alphaproteobacteria > Hypericibacter)
Projected from a reference pathway through KEGG orthologs, so not all of it need apply to this organism.
Class: Metabolism > Nucleotide metabolism

Pyrimidine ribonucleotide biosynthesis, UMP => UDP/UTP,CDP/CTP (module M00052, complete in this genome):
Step 1: UMP <=> UDP. ATP + UMP <=> ADP + UDP (R00158, EC 2.7.4.22). Catalysed by uridylate kinase: pyrH (FRZ61_22690).
Step 2: UDP <=> UTP. ATP + UDP <=> ADP + UTP (R00156, EC 2.7.4.6). Catalysed by nucleoside-diphosphate kinase: ndk (FRZ61_30760).
Step 3: UTP => CTP. ATP + UTP + Ammonia <=> ADP + Orthophosphate + CTP (R00571, EC 6.3.4.2). Catalysed by CTP synthase: pyrG (FRZ61_22310). Alternatively: ATP + UTP + L-Glutamine + H2O <=> ADP + Orthophosphate + CTP + L-Glutamate (R00573, EC 6.3.4.2). Catalysed by CTP synthase: pyrG.
Step 4: CTP <=> CDP. ATP + CDP <=> ADP + CTP (R00570, EC 2.7.4.6). Catalysed by nucleoside-diphosphate kinase: ndk.

De novo pyrimidine biosynthesis, glutamine (+ PRPP) => UMP (module M00051, partly present):
Step 1: L-Glutamine => Carbamoyl phosphate. 2 ATP + L-Glutamine + HCO3- + H2O <=> 2 ADP + Orthophosphate + L-Glutamate + Carbamoyl phosphate (R00575, EC 6.3.5.5). Catalysed by carbamoyl-phosphate synthase large subunit: FRZ61_10200; carbamoyl-phosphate synthase small subunit: carA (FRZ61_10220).
Step 2: Carbamoyl phosphate => N-Carbamoyl-L-aspartate. Carbamoyl phosphate + L-Aspartate <=> Orthophosphate + N-Carbamoyl-L-aspartate (R01397, EC 2.1.3.2). Catalysed by aspartate carbamoyltransferase catalytic subunit: pyrB (FRZ61_30360).
Step 3: N-Carbamoyl-L-aspartate <=> (S)-Dihydroorotate. (S)-Dihydroorotate + H2O <=> N-Carbamoyl-L-aspartate (R01993, EC 3.5.2.3). Catalysed by dihydroorotase: pyrC (FRZ61_30370), pyrC (FRZ61_37530).
Step 4: (S)-Dihydroorotate <=> Orotate. (S)-Dihydroorotate + Quinone <=> Orotate + Hydroquinone (R01868, EC 1.3.5.2). Catalysed by dihydroorotate dehydrogenase: pyrD (FRZ61_42870).
Step 5: Orotate + 5-Phospho-alpha-D-ribose 1-diphosphate <=> Orotidine 5'-phosphate. Orotidine 5'-phosphate + Diphosphate <=> Orotate + 5-Phospho-alpha-D-ribose 1-diphosphate (R01870, EC 2.4.2.10). Catalysed by orotate phosphoribosyltransferase: pyrE (FRZ61_49400).
Step 6: Orotidine 5'-phosphate => UMP. Orotidine 5'-phosphate <=> UMP + CO2 (R00965, EC 4.1.1.23). Catalysed by orotidine-5'-phosphate decarboxylase: pyrF (FRZ61_02040).

Pyrimidine deoxyribonucleotide biosynthesis, UDP => dTTP (module M00938, partly present):
Step 1: UDP => dUDP. dUDP + Thioredoxin disulfide + H2O <=> Thioredoxin + UDP (R02018, EC 1.17.4.1). Catalysed by ribonucleoside-diphosphate reductase alpha chain: FRZ61_14130, FRZ61_44460.
Step 2: dUDP <=> dUTP. ATP + dUDP <=> ADP + dUTP (R02331, EC 2.7.4.6). Catalysed by nucleoside-diphosphate kinase: ndk.
Step 3: dUTP => dUMP. dUTP + H2O <=> dUMP + Diphosphate (R02100, EC 3.6.1.23). Catalysed by dUTP diphosphatase: dut (FRZ61_52720).
Step 4: dUMP => dTMP. 5,10-Methylenetetrahydrofolate + dUMP + NADPH + H+ <=> Tetrahydrofolate + dTMP + NADP+ (R06613, EC 2.1.1.148). Catalysed by thymidylate synthase (FAD): thyX (FRZ61_12080).
Step 5: dTMP => dTDP. ATP + dTMP <=> ADP + dTDP (R02094, EC 2.7.4.9). Catalysed by dTMP kinase: tmk (FRZ61_21760).
Step 6: dTDP <=> dTTP. ATP + dTDP <=> ADP + dTTP (R02093, EC 2.7.4.6). Catalysed by nucleoside-diphosphate kinase: ndk.

Pyrimidine degradation, uracil => beta-alanine, thymine => 3-aminoisobutanoate (module M00046, partly present):
Step 1: Uracil <=> 5,6-Dihydrouracil. Reaction R00978 or R00977. No gene is listed for this step.
Step 2: 5,6-Dihydrouracil <=> 3-Ureidopropionate. 5,6-Dihydrouracil + H2O <=> 3-Ureidopropionate (R02269, EC 3.5.2.2). Catalysed by dihydropyrimidinase: FRZ61_19500.
Step 3: 3-Ureidopropionate => beta-Alanine. 3-Ureidopropionate + H2O <=> beta-Alanine + CO2 + Ammonia (R00905, EC 3.5.1.6). Catalysed by beta-ureidopropionase / N-carbamoyl-L-amino-acid hydrolase: FRZ61_40880.
Step 4: New starting compound: Thymine <=> (R)-5,6-Dihydrothymine. Reaction R01415 or R11026. No gene is listed for this step.
Step 5: (R)-5,6-Dihydrothymine <=> (R)-3-Ureidoisobutyrate. (R)-5,6-Dihydrothymine + H2O <=> (R)-3-Ureidoisobutyrate (R03055, EC 3.5.2.2). Catalysed by dihydropyrimidinase: FRZ61_19500.
Step 6: (R)-3-Ureidoisobutyrate => (R)-3-Amino-2-methylpropanoate. (R)-3-Ureidoisobutyrate + H2O <=> (R)-3-Amino-2-methylpropanoate + CO2 + Ammonia (R04666, EC 3.5.1.6). Catalysed by beta-ureidopropionase / N-carbamoyl-L-amino-acid hydrolase: FRZ61_40880.

Deoxyribonucleotide biosynthesis, ADP/GDP/CDP/UDP => dATP/dGTP/dCTP/dUTP (module M00053, partly present):
Step 1: ADP => dADP. dADP + Thioredoxin disulfide + H2O <=> Thioredoxin + ADP (R02017, EC 1.17.4.1). Catalysed by ribonucleoside-diphosphate reductase alpha chain: FRZ61_14130, FRZ61_44460.
Step 2: dADP => dATP. ATP + dADP <=> ADP + dATP (R01137, EC 2.7.4.6). Catalysed by nucleoside-diphosphate kinase: ndk.
Step 3: New starting compound: GDP => dGDP. dGDP + Thioredoxin disulfide + H2O <=> GDP + Thioredoxin (R02019, EC 1.17.4.1). Catalysed by ribonucleoside-diphosphate reductase alpha chain: FRZ61_14130, FRZ61_44460.
Step 4: dGDP => dGTP. ATP + dGDP <=> ADP + dGTP (R01857, EC 2.7.4.6). Catalysed by nucleoside-diphosphate kinase: ndk.
Step 5: New starting compound: CDP => dCDP. dCDP + Thioredoxin disulfide + H2O <=> Thioredoxin + CDP (R02024, EC 1.17.4.1). Catalysed by ribonucleoside-diphosphate reductase alpha chain: FRZ61_14130, FRZ61_44460.
Step 6: dCDP <=> dCTP. ATP + dCDP <=> ADP + dCTP (R02326, EC 2.7.4.6). Catalysed by nucleoside-diphosphate kinase: ndk.
Step 7: New starting compound: UDP => dUDP. Reaction R02018 (FRZ61_14130, FRZ61_44460), as in step 1 of module M00938.
Step 8: dUDP <=> dUTP. Reaction R02331 (ndk), as in step 2 of module M00938.

Further reactions:
- Uracil => UMP. UMP + Diphosphate <=> Uracil + 5-Phospho-alpha-D-ribose 1-diphosphate (R00966, EC 2.4.2.9). Catalysed by uracil phosphoribosyltransferase: upp (FRZ61_06980).
- UMP => Uridine. UMP + H2O <=> Uridine + Orthophosphate (R00963, EC 3.1.3.5). Catalysed by 5'/3'-nucleotidase: surE (FRZ61_20520).
- dUMP => dUDP. ATP + dUMP <=> ADP + dUDP (R02098, EC 2.7.4.9). Catalysed by dTMP kinase: tmk.
- dUMP => Deoxyuridine. dUMP + H2O <=> Deoxyuridine + Orthophosphate (R02102, EC 3.1.3.5). Catalysed by 5'/3'-nucleotidase: surE.
- Deoxyuridine <=> Uracil. Deoxyuridine + Orthophosphate <=> Uracil + 2-Deoxy-D-ribose 1-phosphate (R02484, EC 2.4.2.4). Catalysed by thymidine phosphorylase: FRZ61_20010.
- dTMP => Thymidine. dTMP + H2O <=> Thymidine + Orthophosphate (R01569, EC 3.1.3.5). Catalysed by 5'/3'-nucleotidase: surE.
- Thymidine <=> Thymine + 2-Deoxy-D-ribose 1-phosphate. Thymidine + Orthophosphate <=> Thymine + 2-Deoxy-D-ribose 1-phosphate (R01570, EC 2.4.2.4). Catalysed by thymidine phosphorylase: FRZ61_20010.
- dTTP => dTMP. dTTP + H2O <=> dTMP + Diphosphate (R11323, EC 3.6.1.9, 3.6.1.-). Catalysed by nucleoside triphosphate diphosphatase: FRZ61_22210; nucleoside triphosphate pyrophosphatase: FRZ61_36880, FRZ61_50430.
- UTP => UMP. UTP + H2O <=> UMP + Diphosphate (R00662, EC 3.6.1.9, 3.6.1.-). Catalysed by nucleoside triphosphate diphosphatase: FRZ61_22210; nucleoside triphosphate pyrophosphatase: FRZ61_36880, FRZ61_50430.
- CTP => CMP. CTP + H2O <=> CMP + Diphosphate (R00515, EC 3.6.1.9, 3.6.1.-). Catalysed by nucleoside triphosphate diphosphatase: FRZ61_22210; nucleoside triphosphate pyrophosphatase: FRZ61_36880, FRZ61_50430.
- CMP => Cytidine. CMP + H2O <=> Cytidine + Orthophosphate (R00511, EC 3.1.3.5). Catalysed by 5'/3'-nucleotidase: surE.
- CMP <=> CDP. ATP + CMP <=> ADP + CDP (R00512, EC 2.7.4.25). Catalysed by CMP/dCMP kinase: cmk (FRZ61_02080).
- dCMP => Deoxycytidine. dCMP + H2O <=> Deoxycytidine + Orthophosphate (R01664, EC 3.1.3.5). Catalysed by 5'/3'-nucleotidase: surE.
- dCMP <=> dCDP. ATP + dCMP <=> ADP + dCDP (R01665, EC 2.7.4.25). Catalysed by CMP/dCMP kinase: cmk.
- 2'-Deoxy-5-hydroxymethylcytidine-5'-diphosphate => 2'-Deoxy-5-hydroxymethylcytidine-5'-triphosphate. 2'-Deoxy-5-hydroxymethylcytidine-5'-diphosphate + ATP <=> 2'-Deoxy-5-hydroxymethylcytidine-5'-triphosphate + ADP (R00139, EC 2.7.4.6). Catalysed by nucleoside-diphosphate kinase: ndk.
- dCTP => dUTP. dCTP + H2O <=> dUTP + Ammonia (R02325, EC 3.5.4.13). Catalysed by dCTP deaminase: dcd (FRZ61_50240).
- 2',3'-Cyclic UMP => 3'-UMP. 2',3'-Cyclic UMP + H2O <=> 3'-UMP (R03538, EC 3.1.4.16). Catalysed by 2',3'-cyclic-nucleotide 2'-phosphodiesterase: FRZ61_39470.
- 3'-UMP => Uridine. 3'-UMP + H2O <=> Uridine + Orthophosphate (R01877, EC 3.1.3.6). Catalysed by 5'/3'-nucleotidase: surE.
- 2',3'-Cyclic CMP => 3'-CMP. 2',3'-Cyclic CMP + H2O <=> 3'-CMP (R03929, EC 3.1.4.16). Catalysed by 2',3'-cyclic-nucleotide 2'-phosphodiesterase: FRZ61_39470.
- 3'-CMP => Cytidine. 3'-CMP + H2O <=> Cytidine + Orthophosphate (R02370, EC 3.1.3.6). Catalysed by 5'/3'-nucleotidase: surE.

Modules complete in this genome:
- Pyrimidine ribonucleotide biosynthesis, UMP => UDP/UTP,CDP/CTP (M00052)
